Protein homeostasis > protein quality control > ribosome-associated chaperone activities
Davidia involucrata, MapMan bin assignment (PLAZA 5.0)

Identifier: 19.1.2
Parent bin: Protein homeostasis > protein quality control
Child terms with annotated genes: Protein homeostasis > protein quality control > ribosome-associated chaperone activities > NAC chaperone heterodimer (6); Protein homeostasis > protein quality control > ribosome-associated chaperone activities > co-chaperone (Jjj1) (1); Protein homeostasis > protein quality control > ribosome-associated chaperone activities > co-chaperone (ZRF) (1)

Protein homeostasis > protein quality control > ribosome-associated chaperone activities > NAC chaperone heterodimer (6):
Dinv02257, Dinv03313, Dinv17294, Dinv18597, Dinv23929, Dinv29205

Protein homeostasis > protein quality control > ribosome-associated chaperone activities > co-chaperone (Jjj1) (1):
Dinv22784

Protein homeostasis > protein quality control > ribosome-associated chaperone activities > co-chaperone (ZRF) (1):
- Dinv04986
